Organism: Pan troglodytes

Ligands in cell-cell communication lists:
F2: listed by ConnectomeDB2025; inferred from the human pair; PMID 10978167
PLG: listed by ConnectomeDB2025; inferred from the human pair; PMID 10978167
TPSB2: listed by ConnectomeDB2025; inferred from the human pair; PMID 9020112

Receptor: F2RL1